Adenosylcobalamin biosynthesis in Alloprevotella rava F0323

Class: Cofactor biosynthesis. Proteins placed by automatic annotation (unreviewed entries).

Sub-pathway: adenosylcobalamin from cob(II)yrinate a,c-diamide
Step 2 of 7: corrinoid adenosyltransferase (EC 2.5.1.17). Genes: HMPREF9332_01465 (G5GD14)
  2 cob(II)yrinate a,c diamide + reduced [electron-transfer flavoprotein] + 2 ATP = 2 adenosylcob(III)yrinate a,c-diamide + 2 triphosphate + oxidized [electron-transfer flavoprotein] + 3 H(+) [RHEA:11528]
  2 cob(II)alamin + reduced [electron-transfer flavoprotein] + 2 ATP = 2 adenosylcob(III)alamin + 2 triphosphate + oxidized [electron-transfer flavoprotein] + 3 H(+) [RHEA:28671]
